Pathway: Riboflavin metabolism - Aquicella lusitana
KEGG pathway alg00740
Organism: Aquicella lusitana (Prokaryotes > Bacteria > other Gammaproteobacteria > Aquicella)
Genes are placed on KEGG's reference pathway by orthology. The organism may not use every step.
Class: Metabolism > Metabolism of cofactors and vitamins

[Riboflavin biosynthesis, plants and bacteria, GTP => riboflavin/FMN/FAD (module M00125, partly present)]
Step 1: GTP => 2,5-Diamino-6-(5-phospho-D-ribosylamino)pyrimidin-4(3H)-one. GTP + 4 H2O <=> Formate + 2,5-Diamino-6-(5-phospho-D-ribosylamino)pyrimidin-4(3H)-one + 2 Orthophosphate (R00425, EC 3.5.4.25). Catalysed by 3,4-dihydroxy 2-butanone 4-phosphate synthase / GTP cyclohydrolase II: ribBA (AQULUS_21210).
Step 2: 2,5-Diamino-6-(5-phospho-D-ribosylamino)pyrimidin-4(3H)-one => 5-Amino-6-(5'-phosphoribosylamino)uracil. 2,5-Diamino-6-(5-phospho-D-ribosylamino)pyrimidin-4(3H)-one + H2O <=> 5-Amino-6-(5'-phosphoribosylamino)uracil + Ammonia (R03459, EC 3.5.4.26). Catalysed by diaminohydroxyphosphoribosylaminopyrimidine deaminase / 5-amino-6-(5-phosphoribosylamino)uracil reductase: ribD (AQULUS_21230).
Step 3: 5-Amino-6-(5'-phosphoribosylamino)uracil => 5-Amino-6-(5'-phospho-D-ribitylamino)uracil. 5-Amino-6-(5'-phospho-D-ribitylamino)uracil + NADP+ <=> 5-Amino-6-(5'-phosphoribosylamino)uracil + NADPH + H+ (R03458, EC 1.1.1.193). Catalysed by diaminohydroxyphosphoribosylaminopyrimidine deaminase / 5-amino-6-(5-phosphoribosylamino)uracil reductase: ribD.
Step 4: 5-Amino-6-(5'-phospho-D-ribitylamino)uracil => 5-Amino-6-(1-D-ribitylamino)uracil. Reaction R07280. No gene is listed for this step.
Step 5: New starting compound: D-Ribulose 5-phosphate => L-3,4-Dihydroxybutan-2-one 4-phosphate. D-Ribulose 5-phosphate <=> L-3,4-Dihydroxybutan-2-one 4-phosphate + Formate (R07281, EC 4.1.99.12). Catalysed by 3,4-dihydroxy 2-butanone 4-phosphate synthase / GTP cyclohydrolase II: ribBA.
Step 6: 5-Amino-6-(1-D-ribitylamino)uracil + L-3,4-Dihydroxybutan-2-one 4-phosphate => 6,7-Dimethyl-8-(D-ribityl)lumazine. 5-Amino-6-(1-D-ribitylamino)uracil + L-3,4-Dihydroxybutan-2-one 4-phosphate <=> 6,7-Dimethyl-8-(D-ribityl)lumazine + 2 H2O + Orthophosphate (R04457, EC 2.5.1.78). Catalysed by 6,7-dimethyl-8-ribityllumazine synthase: ribH (AQULUS_21200).
Step 7: 6,7-Dimethyl-8-(D-ribityl)lumazine => Riboflavin. 2 6,7-Dimethyl-8-(D-ribityl)lumazine <=> Riboflavin + 5-Amino-6-(1-D-ribitylamino)uracil (R00066, EC 2.5.1.9). Catalysed by riboflavin synthase: ribE (AQULUS_21220).
Step 8: Riboflavin => FMN. ATP + Riboflavin <=> ADP + FMN (R00549, EC 2.7.1.26). Catalysed by riboflavin kinase / FMN adenylyltransferase: ribF (AQULUS_07920).
Step 9: FMN => FAD. ATP + FMN <=> Diphosphate + FAD (R00161, EC 2.7.7.2). Catalysed by riboflavin kinase / FMN adenylyltransferase: ribF.
